Organism: Desulfocurvibacter africanus subsp. africanus str. Walvis Bay. Proteins placed by automatic annotation (unreviewed entries).

Sub-pathway: CDP-diacylglycerol from sn-glycerol 3-phosphate
Step 2 of 3: 1-acylglycerol-3-phosphate O-acyltransferase (EC 2.3.1.51). Genes: Desaf_2806 (F3Z1B6)
  a 1-acyl-sn-glycero-3-phosphate + an acyl-CoA = a 1,2-diacyl-sn-glycero-3-phosphate + CoA [RHEA:19709]
Step 3 of 3: phosphatidate cytidylyltransferase (EC 2.7.7.41). Genes: Desaf_2659 (F3Z0G6)
  a 1,2-diacyl-sn-glycero-3-phosphate + CTP + H(+) = a CDP-1,2-diacyl-sn-glycerol + diphosphate [RHEA:16229]

Pathway: CDP-diacylglycerol biosynthesis (phospholipid metabolism) in Desulfocurvibacter africanus subsp. africanus str. Walvis Bay.
